Organism: Calamus simplicifolius
Source: MapMan bin assignment (PLAZA 5.0)

Component (1):
CALSI_Maker00009289

Component (2):
CALSI_Maker00020802, CALSI_Maker00007278

MapMan bin: RNA processing > organelle machinery > pre-mRNA splicing > plastidial RNA splicing > group-II intron splicing > CRS2-CAF splicing factor complexes
Identifier: 16.11.4.1.1.9
Parent bin: RNA processing > organelle machinery > pre-mRNA splicing > plastidial RNA splicing > group-II intron splicing
Child terms with annotated genes: RNA processing > organelle machinery > pre-mRNA splicing > plastidial RNA splicing > group-II intron splicing > CRS2-CAF splicing factor complexes > component CRS2 (1); RNA processing > organelle machinery > pre-mRNA splicing > plastidial RNA splicing > group-II intron splicing > CRS2-CAF splicing factor complexes > component CAF (2)
